Organism: Arabidopsis thaliana
Source: MapMan bin assignment (Mercator4 X4, Ensembl Plants 39)

ECHIDNA protein (1):
AT1G09330

YPT protein (1):
- AT4G30260 (Integral membrane Yip1 family protein)

MapMan bin: Vesicle trafficking > endomembrane trafficking > trans-Golgi-network (TGN) trafficking
Identifier: 22.6.6
Parent bin: Vesicle trafficking > endomembrane trafficking
Child terms with annotated genes: Vesicle trafficking > endomembrane trafficking > trans-Golgi-network (TGN) trafficking > ECHIDNA protein (1); Vesicle trafficking > endomembrane trafficking > trans-Golgi-network (TGN) trafficking > YPT protein (1)
